S-adenosylmethioninamine biosynthesis in Ruegeria meonggei

Class: Amine and polyamine biosynthesis. Proteins placed by automatic annotation (unreviewed entries).

Sub-pathway: S-adenosylmethioninamine from S-adenosyl-L-methionine
Step 1 of 1: adenosylmethionine decarboxylase (EC 4.1.1.50). Genes: speH (RUM8411_03312, A0A1X6ZZZ7)
  S-adenosyl-L-methionine + H(+) = S-adenosyl 3-(methylsulfanyl)propylamine + CO2 [RHEA:15981]
